A KEGG organism pathway
Organism: Campylobacter ornithocola (Prokaryotes > Bacteria > Campylobacterota > Campylobacter)
The steps and any description are KEGG's general ones. This genome's genes are matched to them by orthology.

Genes
ligA (CORN_0758): DNA ligase, NAD-dependent [K01972; EC 6.5.1.2]
dnaB (CORN_1295): replicative DNA helicase [K02314; EC 5.6.2.3]
dnaG (CORN_1571): DNA primase [K02316; EC 2.7.7.101]
dnaE (CORN_0954): DNA polymerase III, alpha subunit [K02337; EC 2.7.7.7]
dnaN (CORN_0002): DNA polymerase III, beta subunit [K02338; EC 2.7.7.7]
holA (CORN_1014): DNA polymerase III, delta subunit [K02340; EC 2.7.7.7]
holB (CORN_0756): DNA polymerase III, delta prime subunit [K02341; EC 2.7.7.7]
dnaQ (CORN_1093): DNA polymerase III, epsilon subunit [K02342; EC 2.7.7.7]
dnaX (CORN_0487): DNA polymerase III, gamma and tau subunits [K02343; EC 2.7.7.7]
ssb (CORN_1016): single-strand DNA-binding protein [K03111]
rnhA (CORN_1569): ribonuclease HI [K03469; EC 3.1.26.4]
rnhB (CORN_0087): ribonuclease HII [K03470; EC 3.1.26.4]

This pathway is DNA replication - Campylobacter ornithocola.
KEGG pathway coj03030
Class: Genetic Information Processing > Replication and repair

A complex network of interacting proteins and enzymes is required for DNA replication. Generally, DNA replication follows a multistep enzymatic pathway. At the DNA replication fork, a DNA helicase (DnaB or MCM complex) precedes the DNA synthetic machinery and unwinds the duplex parental DNA in cooperation with the SSB or RPA. On the leading strand, replication occurs continuously in a 5 to 3 direction, whereas on the lagging strand, DNA replication occurs discontinuously by synthesis and joining of short Okazaki fragments. In prokaryotes, the leading strand replication apparatus consists of a DNA polymerase (pol III core), a sliding clamp (beta), and a clamp loader (gamma delta complex). The DNA primase (DnaG) is needed to form RNA primers. Normally, during replication of the lagging-strand DNA template, an RNA primer is removed either by an RNase H or by the 5 to 3 exonuclease activity of DNA pol I, and the DNA ligase joins the Okazaki fragments. In eukaryotes, three DNA polymerases (alpha, delta, and epsilon) have been identified. DNA primase forms a permanent complex with DNA polymerase alpha. PCNA and RFC function as a clamp and a clamp loader. FEN 1 and RNase H1 remove the RNA from the Okazaki fragments and DNA ligase I joins the DNA.
